2598458.3 (emmamglass/ProbioticsAndWomensHealth): Pyrimidine metabolism
Organism: Cohnella cholangitidis
72 reactions and 83 genes.
The model file names no subsystems; reactions are grouped by the subsystem or pathway that their identifiers have in BiGG, VMH, KEGG or MetaCyc, so a group may be only a fragment of its pathway.
Identifiers like pmq:PM3016_6481 are KEGG genes, often of other species, which seem to stand in for this genome's matching genes.

1. 2',3'-Cyclic UMP 3'-nucleotidohydrolase (rxn19341_c), EC 3.1.4.16
   2',3'-Cyclic UMP + H2O <-> 3'-UMP + H+  (cytosol)
   Genes: pmq:PM3016_6481 or toc:Toce_1667 or pdh:B9T62_26490 or paea:R70723_02090 or pcx:LPB68_13065 or paej:H70737_01185

2. 3'-nucleotidase (3'-UMP) (rxn17767_c), EC 3.1.3.6
   H2O + 3'-UMP -> Uridine + Phosphate  (cytosol)
   Genes: pmq:PM3016_6481 or toc:Toce_1667 or pdh:B9T62_26490 or paea:R70723_02090 or pcx:LPB68_13065 or paej:H70737_01185

3. Uridine:Phosphate Alpha-D-Ribosyltransferase (rxn01366_c), EC 2.4.2.2, 2.4.2.3
   Phosphate + Uridine <-> Uracil + Ribose 1-phosphate  (cytosol)
   Genes: cohn:KCTCHS21_14800 or cohn:KCTCHS21_19900

4. deoxyuridine:orthophosphate 2-deoxy-D-ribosyltransferase (rxn01799_c), EC 2.4.2.1, 2.4.2.23, 2.4.2.3
   Phosphate + Deoxyuridine <-> Uracil + deoxyribose-1-phosphate  (cytosol)
   Genes: cohn:KCTCHS21_25230 or apv:Apar_0977 or coh:EAV92_11565 or cohn:KCTCHS21_19900

5. UMP diphosphorylase (rxn29942_c), EC 2.4.2.9
   Uracil + PRPP -> PPi + H+ + UMP  (cytosol)
   Genes: cohn:KCTCHS21_56340 or cohn:KCTCHS21_40480

6. Rxnqt-4150 (rxn31059_c), EC 3.1.3.5
   UMP + H2O -> Phosphate + Uridine  (cytosol)
   Genes: csh:Closa_3590 or clb:Clo1100_0688 or toc:Toce_1667 or ppol:X809_07520 or pdh:B9T62_26490 or paea:R70723_02090 or pcx:LPB68_13065 or nel:NELON_05610 or cohn:KCTCHS21_17930 or bmd:BMD_3979 or bana:BARAN1_0251 or paej:H70737_01185 or ibu:IB211_02953c

7. ITP:uridine 5'-phosphotransferase (rxn00715_c), EC 2.7.1.48
   ITP + Uridine <-> H+ + IDP + UMP  (cytosol)
   Genes: rst:ATY39_07165 or bcer:BCK_19860

8. ITP:cytidine 5'-phosphotransferase (rxn00707_c), EC 2.7.1.48
   ITP + Cytidine <-> CMP + H+ + IDP  (cytosol)
   Genes: rst:ATY39_07165 or bcer:BCK_19860

9. Ump Kinase (rxn32095_c), EC 2.7.4.14, 2.7.4.22, 2.7.4.4
   ATP + H+ + UMP <-> ADP + UDP  (cytosol)
   Genes: cohn:KCTCHS21_38050 or cohn:KCTCHS21_25740

10. dUTP:uridine 5'-phosphotransferase (rxn01679_c), EC 2.7.1.48
   Uridine + dUTP <-> H+ + UMP + dUDP  (cytosol)
   Genes: rst:ATY39_07165 or bcer:BCK_19860

11. dGTP:uridine 5'-phosphotransferase (rxn01370_c), EC 2.7.1.48
   dGTP + Uridine <-> dGDP + H+ + UMP  (cytosol)
   Genes: rst:ATY39_07165 or bcer:BCK_19860

12. GTP:uridine 5'-phosphotransferase (rxn38833_c), EC 2.7.1.48
   GTP + Uridine <-> GDP + H+ + UMP  (cytosol)
   Genes: rst:ATY39_07165 or bcer:BCK_19860

13. UTP:uridine 5'-phosphotransferase (rxn00712_c), EC 2.7.1.48
   UTP + Uridine <-> UDP + H+ + UMP  (cytosol)
   Genes: rst:ATY39_07165 or bcer:BCK_19860

14. dCTP:uridine 5'-phosphotransferase (rxn01674_c), EC 2.7.1.48
   Uridine + dCTP <-> H+ + UMP + dCDP  (cytosol)
   Genes: rst:ATY39_07165 or bcer:BCK_19860

15. dTTP:uridine 5'-phosphotransferase (rxn01516_c), EC 2.7.1.48
   Uridine + TTP <-> H+ + UMP + dTDP  (cytosol)
   Genes: rst:ATY39_07165 or bcer:BCK_19860

16. ATP:uridine 5'-phosphotransferase (rxn38831_c), EC 2.7.1.48
   ATP + Uridine <-> ADP + H+ + UMP  (cytosol)
   Genes: rst:ATY39_07165 or bcer:BCK_19860

17. dATP:uridine 5'-phosphotransferase (rxn01129_c), EC 2.7.1.48
   dATP + Uridine <-> H+ + UMP + dADP  (cytosol)
   Genes: rst:ATY39_07165 or bcer:BCK_19860

18. dATP:cytidine 5'-phosphotransferase (rxn01128_c), EC 2.7.1.48
   dATP + Cytidine <-> dADP + CMP + H+  (cytosol)
   Genes: rst:ATY39_07165 or bcer:BCK_19860

19. Thymidylate Kinase (rxn33672_c), EC 2.7.4.12, 2.7.4.13, 2.7.4.9
   dTMP + ATP + H+ <-> dTDP + ADP  (cytosol)
   Genes: cce:Ccel_2513 or cohn:KCTCHS21_00230

20. dTTP:cytidine 5'-phosphotransferase (rxn01515_c), EC 2.7.1.48
   TTP + Cytidine <-> CMP + H+ + dTDP  (cytosol)
   Genes: rst:ATY39_07165 or bcer:BCK_19860

21. Dtdp Phosphotransferase (rxn32898_c), EC 2.7.4.6
   ATP + dTDP <-> ADP + TTP  (cytosol)
   Genes: tco:Theco_3204 or cohn:KCTCHS21_25990

22. Cytidylate Kinase (rxn28376_c), EC 2.7.4.14, 2.7.4.25
   ATP + H+ + dCMP <-> dCDP + ADP  (cytosol)
   Genes: cohn:KCTCHS21_25740

23. dCTP:cytidine 5'-phosphotransferase (rxn01705_c), EC 2.7.1.48
   dCTP + Cytidine <-> CMP + H+ + dCDP  (cytosol)
   Genes: rst:ATY39_07165 or bcer:BCK_19860

24. 2'-Deoxycytidine diphosphate:oxidized-thioredoxin 2'-oxidoreductase (rxn30430_c), EC 1.17.4.1
   CDP + trdrd <-> H2O + dCDP + trdox  (cytosol)
   Genes: cohn:KCTCHS21_17170 or cohn:KCTCHS21_17160 or pzi:CWO85_01355 or cohn:KCTCHS21_23170

25. Dcdp Phosphotransferase (rxn32308_c), EC 2.7.4.6
   ATP + dCDP <-> ADP + dCTP  (cytosol)
   Genes: tco:Theco_3204 or cohn:KCTCHS21_25990

26. Thioredoxin Reductase (Nadph) (rxn32758_c), EC 1.6.4.5, 1.8.1.9
   trdox + NADPH + H+ <-> trdrd + NADP  (cytosol)
   Genes: cohn:KCTCHS21_05100 or thn:NK55_06300 or splm:BXU08_10370 or cohn:KCTCHS21_10510 or bprs:CK3_07190 or cohn:KCTCHS21_11160 or arl:AFL94_09300 or goq:ACH46_10195 or fba:FIC_01562 or tii:DY252_02555 or tfa:BW733_11380 or cohn:KCTCHS21_12190

27. 2'-Deoxyuridine 5'-diphosphate:oxidized-thioredoxin (rxn30431_c), EC 1.17.4.1
   UDP + trdrd <-> H2O + dUDP + trdox  (cytosol)
   Genes: cohn:KCTCHS21_17170 or cohn:KCTCHS21_17160 or pzi:CWO85_01355 or cohn:KCTCHS21_23170

28. ATP:dUMP phosphotransferase (rxn30447_c), EC 2.7.4.4, 2.7.4.9
   ATP + H+ + dUMP <-> dUDP + ADP  (cytosol)
   Genes: cce:Ccel_2513 or cohn:KCTCHS21_00230

29. dUTP:cytidine 5'-phosphotransferase (rxn01706_c), EC 2.7.1.48
   dUTP + Cytidine <-> CMP + H+ + dUDP  (cytosol)
   Genes: rst:ATY39_07165 or bcer:BCK_19860

30. Dudp Phosphotransferase (rxn33340_c), EC 2.7.4.6
   ATP + dUDP <-> ADP + dUTP  (cytosol)
   Genes: tco:Theco_3204 or cohn:KCTCHS21_25990

31. Dutp Pyrophosphatase (rxn32257_c), EC 3.6.1.19, 3.6.1.23
   dUTP + H2O -> dUMP + PPi + 2 H+  (cytosol)
   Genes: cohn:KCTCHS21_18380 or pbq:C3V37_07720 or cohn:KCTCHS21_37820 or pgi:PG_1703 or gct:GC56T3_0826

32. ATP:deoxyuridine 5'-phosphotransferase (rxn01518_c), EC 2.7.1.21
   Deoxyuridine + ATP <-> ADP + H+ + dUMP  (cytosol)
   Genes: palb:EJC50_18720

33. 5'-Nucleotidase (Dump) (rxn29956_c), EC 3.1.3.5
   H2O + dUMP -> Phosphate + Deoxyuridine  (cytosol)
   Genes: csh:Closa_3590 or clb:Clo1100_0688 or toc:Toce_1667 or cohn:KCTCHS21_43760 or ppol:X809_07520 or vrm:44547418_00296 or pdh:B9T62_26490 or paea:R70723_02090 or pcx:LPB68_13065 or nel:NELON_05610 or cohn:KCTCHS21_17930 or bmd:BMD_3979 or bana:BARAN1_0251 or paej:H70737_01185 or ibu:IB211_02953c

34. Deoxycytidine aminohydrolase (rxn01800_c), EC 3.5.4.14, 3.5.4.5
   H2O + H+ + Deoxycytidine <-> NH3 + Deoxyuridine  (cytosol)
   Genes: cohn:KCTCHS21_41240 or dau:Daud_2046

35. Dcmp Aminohydrolase (rxn31917_c), EC 3.5.4.12
   H2O + H+ + dCMP <-> NH3 + dUMP  (cytosol)
   Genes: cohn:KCTCHS21_41700

36. 5,10-Methylenetetrahydrofolate:dUMP C-methyltransferase (rxn32556_c), EC 2.1.1.45
   5-10-Methylenetetrahydrofolate + dUMP -> dTMP + Dihydrofolate  (cytosol)
   Genes: cohn:KCTCHS21_30870

37. ATP:thymidine 5'-phosphotransferase (rxn01143_c), EC 2.7.1.21
   Thymidine + ATP <-> dTMP + ADP + H+  (cytosol)
   Genes: palb:EJC50_18720

38. 5'-nucleotidase (dTMP) (rxn29955_c), EC 3.1.3.35, 3.1.3.5
   H2O + dTMP -> Phosphate + Thymidine  (cytosol)
   Genes: csh:Closa_3590 or clb:Clo1100_0688 or toc:Toce_1667 or cohn:KCTCHS21_43760 or ppol:X809_07520 or vrm:44547418_00296 or pdh:B9T62_26490 or paea:R70723_02090 or pcx:LPB68_13065 or nel:NELON_05610 or cohn:KCTCHS21_17930 or bmd:BMD_3979 or bana:BARAN1_0251 or paej:H70737_01185 or ibu:IB211_02953c

39. Thymidine:Phosphate Deoxy-Alpha-D-Ribosyltransferase (rxn01146_c), EC 2.4.2.2, 2.4.2.4
   Phosphate + Thymidine <-> deoxyribose-1-phosphate + Thymine  (cytosol)
   Genes: cohn:KCTCHS21_14800 or cohn:KCTCHS21_19900

40. 5-Methylcytosine aminohydrolase (rxn01025_c), EC 3.5.4.1
   5-Methylcytosine + H2O + H+ <-> Thymine + NH3  (cytosol)
   Genes: bwh:A9C19_01310 or hadh:FRZ61_25300 or nmk:CHR53_27660 or taw:EI545_05090

41. dGTP:cytidine 5'-phosphotransferase (rxn01510_c), EC 2.7.1.48
   dGTP + Cytidine <-> CMP + H+ + dGDP  (cytosol)
   Genes: rst:ATY39_07165 or bcer:BCK_19860

42. Cytidine Deaminase (rxn33463_c), EC 3.5.4.5
   H2O + H+ + Cytidine <-> NH3 + Uridine  (cytosol)
   Genes: cohn:KCTCHS21_41240 or dau:Daud_2046

43. Cytidine:orthophosphate alpha-D-ribosyltransferase (rxn01648_c), EC 2.4.2.2
   Cytosine + Ribose 1-phosphate -> Phosphate + Cytidine  (cytosol)
   Genes: cohn:KCTCHS21_14800 or cohn:KCTCHS21_19900

44. UTP:cytidine 5'-phosphotransferase (rxn00368_c), EC 2.7.1.48
   UTP + Cytidine <-> UDP + CMP + H+  (cytosol)
   Genes: rst:ATY39_07165 or bcer:BCK_19860

45. ATP:cytidine 5'-phosphotransferase (rxn00365_c), EC 2.7.1.-, 2.7.1.213, 2.7.1.48
   ATP + Cytidine <-> ADP + CMP + H+  (cytosol)
   Genes: rst:ATY39_07165 or bcer:BCK_19860

46. GTP:cytidine 5'-phosphotransferase (rxn00369_c), EC 2.7.1.-, 2.7.1.48
   GTP + Cytidine <-> GDP + CMP + H+  (cytosol)
   Genes: rst:ATY39_07165 or bcer:BCK_19860

47. 2',3'-Cyclic CMP 3'-nucleotidohydrolase (rxn19340_c), EC 3.1.4.16
   2',3'-Cyclic CMP + H2O <-> 3'-CMP + H+  (cytosol)
   Genes: pmq:PM3016_6481 or toc:Toce_1667 or pdh:B9T62_26490 or paea:R70723_02090 or pcx:LPB68_13065 or paej:H70737_01185

48. 3'-nucleotidase (3'-cMP) (rxn17766_c), EC 3.1.3.6
   H2O + 3'-CMP -> Cytidine + Phosphate  (cytosol)
   Genes: pmq:PM3016_6481 or toc:Toce_1667 or pdh:B9T62_26490 or paea:R70723_02090 or pcx:LPB68_13065 or paej:H70737_01185

49. 3-Hydroxypropionate:Nadp+ Oxidoreductase (rxn16149_c), EC 1.1.1.-, 1.1.1.298
   Hydracrylic acid + NADP <-> 3-Oxopropanoate + NADPH + H+  (cytosol)
   Genes: bbag:E1O_15800 or ccur:IAR63_14830

50. 5'-Nucleotidase (Dcmp) (rxn29952_c), EC 3.1.3.-, 3.1.3.5
   dCMP + H2O -> Deoxycytidine + Phosphate  (cytosol)
   Genes: csh:Closa_3590 or clb:Clo1100_0688 or toc:Toce_1667 or cohn:KCTCHS21_43760 or ppol:X809_07520 or vrm:44547418_00296 or pdh:B9T62_26490 or paea:R70723_02090 or pcx:LPB68_13065 or nel:NELON_05610 or cohn:KCTCHS21_17930 or bmd:BMD_3979 or bana:BARAN1_0251 or paej:H70737_01185 or ibu:IB211_02953c

51. Cytidine-5'-Monophosphate Phosphohydrolase (rxn32982_c), EC 3.1.3.5, 3.1.3.91
   H2O + CMP -> Phosphate + Cytidine  (cytosol)
   Genes: csh:Closa_3590 or clb:Clo1100_0688 or toc:Toce_1667 or ppol:X809_07520 or pdh:B9T62_26490 or paea:R70723_02090 or pcx:LPB68_13065 or nel:NELON_05610 or cohn:KCTCHS21_17930 or bmd:BMD_3979 or bana:BARAN1_0251 or paej:H70737_01185 or ibu:IB211_02953c

52. Cytidylate Kinase (rxn27766_c), EC 2.7.4.14, 2.7.4.25
   ATP + CMP + H+ <-> CDP + ADP  (cytosol)
   Genes: cohn:KCTCHS21_25740

53. ATP:CDP phosphotransferase (rxn32981_c), EC 2.7.4.6
   ATP + CDP <-> ADP + CTP  (cytosol)
   Genes: tco:Theco_3204 or cohn:KCTCHS21_25990

54. Ctp Diphosphohydrolase (Diphosphate-Forming) (rxn00367_c), EC 3.6.1.-, 3.6.1.65, 3.6.1.8
   CTP + H2O -> PPi + CMP + 2 H+  (cytosol)
   Genes: nah:F5544_28270

55. CARBPSYN-RXN (rxn38060_c), EC 6.3.5.5
   H2O + 2 ATP + L-Glutamine + H2CO3 -> 2 ADP + Phosphate + L-Glutamate + 2 H+ + Carbamoylphosphate  (cytosol)
   Genes: cohn:KCTCHS21_40460 or cohn:KCTCHS21_40450 or ctc:CTC_01706 or ace:Acel_0637 or mvo:Mvol_0245 or haxi:HAALTHF_04080n

56. ASPCARBTRANS-RXN (rxn35448_c), EC 2.1.3.2
   Carbamoylphosphate + L-Aspartate -> Phosphate + H+ + N-Carbamoyl-L-aspartate  (cytosol)
   Genes: smag:AN936_04810 or cohn:KCTCHS21_05410

57. Dihydroorotase (rxn35449_c), EC 3.5.2.3
   N-Carbamoyl-L-aspartate + H+ <-> S-Dihydroorotate + H2O  (cytosol)
   Genes: beo:BEH_04045 or cohn:KCTCHS21_40470

58. (S)-dihydroorotate:quinone oxidoreductase (rxn31423_c), EC 1.3.5.2
   S-Dihydroorotate + Chinone <-> Orotate + Quinol  (cytosol)
   Genes: palb:EJC50_04895 or cohn:KCTCHS21_20150

59. OPRT (rxn38243_c), EC 2.4.2.10
   PPi + H+ + Orotidylic acid <-> PRPP + Orotate  (cytosol)
   Genes: cohn:KCTCHS21_40430

60. Dihydropyrimidinase (rxn31924_c), EC 3.5.2.2
   Hydrouracil + H2O <-> 3-Ureidopropanoate + H+  (cytosol)
   Genes: oat:OAN307_c24370

61. 5,6-Dihydrothymine amidohydrolase (rxn02190_c), EC 3.5.2.2
   Dihydrothymine + H2O <-> 3-Ureidoisobutyrate + H+  (cytosol)
   Genes: oat:OAN307_c24370

62. Cytosine aminohydrolase (rxn00717_c), EC 3.5.4.1
   H2O + H+ + Cytosine -> NH3 + Uracil  (cytosol)
   Genes: bwh:A9C19_01310 or hadh:FRZ61_25300 or nmk:CHR53_27660 or taw:EI545_05090

63. ODCase (rxn38244_c), EC 4.1.1.23
   Orotidylic acid + H+ -> CO2 + UMP  (cytosol)
   Genes: cohn:KCTCHS21_40440

64. (Z)-3-ureidoacrylate-peracid amidohydrolase (rxn16794_c), EC 3.5.1.-, 3.5.1.110
   (2Z)-3-(carbamoylamino)prop-2-eneperoxoic acid + H2O <-> (2Z)-3-aminoprop-2-eneperoxoic acid + H+ + Carbamate  (cytosol)
   Genes: pts:CUJ90_27810 or sen:SACE_1113

65. Ureidoacrylate Amidohydrolase (rxn16826_c), EC 3.5.1.110
   (2Z)-3-(carbamoylamino)prop-2-enoate + H2O -> (2Z)-3-aminoprop-2-enoate + H+ + Carbamate  (cytosol)
   Genes: pts:CUJ90_27810 or sen:SACE_1113

66. ATP:UDP phosphotransferase (rxn33550_c), EC 2.7.4.6
   ATP + UDP <-> ADP + UTP  (cytosol)
   Genes: tco:Theco_3204 or cohn:KCTCHS21_25990

67. Uridine triphosphate pyrophosphohydrolase (rxn00463_c), EC 3.6.1.19, 3.6.1.8
   H2O + UTP -> PPi + 2 H+ + UMP  (cytosol)
   Genes: nah:F5544_28270

68. CTP synthase (rxn33242_c), EC 6.3.4.2
   H2O + ATP + L-Glutamine + UTP -> ADP + Phosphate + L-Glutamate + CTP + 2 H+  (cytosol)
   Genes: cohn:KCTCHS21_04750

69. Utp:Ammonia Ligase (Adp-Forming) (rxn32058_c), EC 6.3.4.2
   ATP + NH3 + UTP -> ADP + Phosphate + CTP + 2 H+  (cytosol)
   Genes: cohn:KCTCHS21_04750

70. Atp:2'-Deoxy-5-Hydroxymethylcytidine-5'-Diphosphate Phosphotransferase (rxn00107_c), EC 2.7.4.6
   2'-Deoxy-5-hydroxymethylcytidine-5'-diphosphate + ATP <-> 2'-Deoxy-5-hydroxymethylcytidine-5'-triphosphate + ADP  (cytosol)
   Genes: tco:Theco_3204 or cohn:KCTCHS21_25990

71. ATP:pseudouridine 5'-phosphotransferase (rxn02375_c), EC 2.7.1.83
   Pseudouridine + ATP <-> Pseudouridine 5'-phosphate + ADP + H+  (cytosol)
   Genes: gyc:GYMC61_2164

72. Udpglucose Pyrophosphohydrolase (rxn29978_c), EC 3.6.1.45, 3.6.1.8, 3.6.1.9
   H2O + UDP-glucose -> 2 H+ + Glucose-1-phosphate + UMP  (cytosol)
   Genes: nah:F5544_28270

Genes: beo:BEH_04045, cohn:KCTCHS21_40470, pmq:PM3016_6481, toc:Toce_1667, pdh:B9T62_26490, paea:R70723_02090, pcx:LPB68_13065, paej:H70737_01185, cohn:KCTCHS21_05100, thn:NK55_06300, splm:BXU08_10370, cohn:KCTCHS21_10510, bprs:CK3_07190, cohn:KCTCHS21_11160, arl:AFL94_09300, goq:ACH46_10195, fba:FIC_01562, tii:DY252_02555, tfa:BW733_11380, cohn:KCTCHS21_12190, cohn:KCTCHS21_18380, pbq:C3V37_07720, cohn:KCTCHS21_37820, pgi:PG_1703, gct:GC56T3_0826, cce:Ccel_2513, cohn:KCTCHS21_00230, palb:EJC50_18720, bbag:E1O_15800, ccur:IAR63_14830, csh:Closa_3590, clb:Clo1100_0688, cohn:KCTCHS21_43760, ppol:X809_07520, vrm:44547418_00296, nel:NELON_05610, cohn:KCTCHS21_17930, bmd:BMD_3979, bana:BARAN1_0251, ibu:IB211_02953c, cohn:KCTCHS21_38050, cohn:KCTCHS21_25740, cohn:KCTCHS21_14800, cohn:KCTCHS21_19900, rst:ATY39_07165, bcer:BCK_19860, smag:AN936_04810, cohn:KCTCHS21_05410, cohn:KCTCHS21_40460, cohn:KCTCHS21_40450, ctc:CTC_01706, ace:Acel_0637, mvo:Mvol_0245, haxi:HAALTHF_04080n, oat:OAN307_c24370, bwh:A9C19_01310, hadh:FRZ61_25300, nmk:CHR53_27660, taw:EI545_05090, cohn:KCTCHS21_25230, apv:Apar_0977, coh:EAV92_11565, cohn:KCTCHS21_56340, cohn:KCTCHS21_40480, cohn:KCTCHS21_17170, cohn:KCTCHS21_17160, pzi:CWO85_01355, cohn:KCTCHS21_23170, palb:EJC50_04895, cohn:KCTCHS21_20150, cohn:KCTCHS21_41700, cohn:KCTCHS21_40440, pts:CUJ90_27810, sen:SACE_1113, tco:Theco_3204, cohn:KCTCHS21_25990, cohn:KCTCHS21_41240, dau:Daud_2046, cohn:KCTCHS21_30870, cohn:KCTCHS21_40430, gyc:GYMC61_2164, nah:F5544_28270, cohn:KCTCHS21_04750